Phytohormone action > jasmonic acid
Solanum lycopersicum, MapMan bin assignment (MapMan store resource 539)

Identifier: 11.7
Parent bin: Phytohormone action
Child terms with annotated genes: Phytohormone action > jasmonic acid > biosynthesis (22); Phytohormone action > jasmonic acid > perception and signal transduction (4); Phytohormone action > jasmonic acid > conjugation and degradation (22); Phytohormone action > jasmonic acid > transport (4)

Phytohormone action > jasmonic acid > biosynthesis (22):
- LOC100037496 (allene oxide synthase 3-like)
- LOC101251665 (probable CoA ligase CCL5)
- Solyc10g038170
- loxC (lipoxygenase)
- LOC101252120 (acyl-CoA hydrolase 2)
- LOC101243895 (phospholipase A(1) DAD1, chloroplastic-like)
- Solyc12g011033
- loxD (linoleate 13S-lipoxygenase 3-1, chloroplastic)
- opr3 (12-oxophytodienoate reductase 3)
- AOS2 (allene oxide synthase 2)
- AOS3 (cytochrome P450 CYP74C3)
- Solyc01g090220
- LOC101263024 (lipoxygenase 6, chloroplastic)
- AOC (allene oxide cyclase)
- Acx1B (peroxisomal acyl-CoA oxidase 1B)
- Acx1A (peroxisomal acyl-CoA oxidase 1A)
- DES (divinyl ether synthase)
- LOC100736436 (cytochrome P450 CYP74C4)
- aos (allene oxide synthase)
- LOC101249752 (uncharacterized LOC101249752)
- LOC101251817 (acyl-CoA hydrolase 2)
- Solyc05g053910

Phytohormone action > jasmonic acid > perception and signal transduction (4):
LOC101263193 Coi1 LOC101247936 JAZ2

Phytohormone action > jasmonic acid > conjugation and degradation (22):
- GH3-1 (jasmonoyl--L-amino acid synthetase JAR6)
- GH3-12 (jasmonoyl--L-amino acid synthetase JAR6)
- GH3-5 (putative indole-3-acetic acid-amido synthetase GH3.5)
- JAR1 (jasmonoyl--L-amino acid synthetase JAR6)
- LOC101246681 (jasmonate-induced oxygenase 1-like)
- LOC101248628 (jasmonate-induced oxygenase 2)
- LOC101259495 (cytochrome P450 94C1-like)
- LOC101260801 (jasmonate-induced oxygenase 2)
- LOC101262529 (cytochrome P450 94C1)
- LOC101262587 (cytochrome P450 94B3)
- LOC101263302 (cytochrome P450 94B3-like)
- LOC101264819 (probable jasmonic acid carboxyl methyltransferase 2)
- Solyc00g500214
- Solyc00g500216
- Solyc00g500218
- Solyc03g111280
- Solyc03g111290
- Solyc06g048710
- Solyc09g009703
- Solyc09g009707
- Solyc10g009600
- Solyc10g076670

Phytohormone action > jasmonic acid > transport (4):
ABCG9, ABCG8, ABCG13, ABCG23
